Menaquinone biosynthesis in Zoogloea ramigera

Class: Quinol/quinone metabolism. Proteins placed by automatic annotation (unreviewed entries).

Sub-pathway: menaquinol from 1,4-dihydroxy-2-naphthoate
Step 2 of 2: demethylmenaquinone methyltransferase (EC 2.1.1.163); 2-methoxy-6-polyprenyl-1,4-benzoquinol methylase (EC 2.1.1.201). Genes: ubiE (ZRA01_36520, A0A4Y4D0V4)
  a 2-demethylmenaquinol + S-adenosyl-L-methionine = a menaquinol + S-adenosyl-L-homocysteine + H(+) [RHEA:42640]
  a 2-methoxy-6-(all-trans-polyprenyl)benzene-1,4-diol + S-adenosyl-L-methionine = a 5-methoxy-2-methyl-3-(all-trans-polyprenyl)benzene-1,4-diol + S-adenosyl-L-homocysteine + H(+) [RHEA:28286]

Not placed at a step:
Other members. Genes: ZRA01_23660 (A0A4Y4CYA2)
